Organism: Streptomyces candidus. Proteins placed by automatic annotation (unreviewed entries).

Member: galactokinase (EC 2.7.1.6). Genes: galK (HNQ79_001893, A0A7X0LQ09)
  alpha-D-galactose + ATP = alpha-D-galactose 1-phosphate + ADP + H(+) [RHEA:13553]
Member: UDP-glucose--hexose-1-phosphate uridylyltransferase (EC 2.7.7.12). Genes: HNQ79_001895 (A0A7X0HD81)
  alpha-D-galactose 1-phosphate + UDP-alpha-D-glucose = alpha-D-glucose 1-phosphate + UDP-alpha-D-galactose [RHEA:13989]
Member: UDP-glucose 4-epimerase (EC 5.1.3.2). Genes: HNQ79_001894 (A0A7X0HD72), HNQ79_000554 (A0A7X0LNQ8)
  UDP-alpha-D-glucose = UDP-alpha-D-galactose [RHEA:22168]

Pathway: galactose metabolism (carbohydrate metabolism) in Streptomyces candidus.
